Siroheme biosynthesis in Paenirhizobium naphthalenivorans

Class: Porphyrin-containing compound metabolism. Proteins placed by automatic annotation (unreviewed entries).

Sub-pathway: sirohydrochlorin from precorrin-2
Step 1 of 1: precorrin-2 dehydrogenase (EC 1.3.1.76). Genes: cysG (RNA01_02230, A0A512HCV8)
  precorrin-2 + NAD(+) = sirohydrochlorin + NADH + 2 H(+) [RHEA:15613]

Not placed at a step:
Other members. Genes: cobA (RNA01_19490, A0A512HHU9)
